Polypeptide chain elongation in Roseovarius tolerans

Class: Protein biosynthesis. Proteins placed by automatic annotation (unreviewed entries).

Other members. Genes: efp (ROTO_32740, A0A0L6CQY2)
